Lipoprotein biosynthesis (diacylglyceryl transfer) in Pseudomonas flexibilis

Class: Protein modification. Proteins placed by automatic annotation (unreviewed entries).

Member: phosphatidylglycerol--prolipoprotein diacylglyceryl transferase (EC 2.5.1.145). Genes: lgt (PT85_16105, A0A0B2D0N4)
  L-cysteinyl-[prolipoprotein] + a 1,2-diacyl-sn-glycero-3-phospho-(1'-sn-glycerol) = an S-1,2-diacyl-sn-glyceryl-L-cysteinyl-[prolipoprotein] + sn-glycerol 1-phosphate + H(+) [RHEA:56712]
